Methylglyoxal degradation in Acinetobacter schindleri NIPH 900

Class: Secondary metabolite metabolism. Proteins placed by automatic annotation (unreviewed entries).

Sub-pathway: (R)-lactate from methylglyoxal
Step 1 of 2: lactoylglutathione lyase (EC 4.4.1.5). Genes: F965_02884 (N8WIE0)
  (R)-S-lactoylglutathione = methylglyoxal + glutathione [RHEA:19069]
Step 2 of 2: hydroxyacylglutathione hydrolase (EC 3.1.2.6). Genes: gloB (F965_00435, N8WQ08)
  an S-(2-hydroxyacyl)glutathione + H2O = a 2-hydroxy carboxylate + glutathione + H(+) [RHEA:21864]
